Protein modification > phosphorylation > CAMK protein kinase superfamily > SNF1-related protein kinase (SnRK2)
Eragrostis curvula, MapMan bin assignment (PLAZA 5.0)

Identifier: 18.4.5.2
Parent bin: Protein modification > phosphorylation > CAMK protein kinase superfamily

Genes assigned to this bin (15):
EJB05_00708, EJB05_04319, EJB05_05651, EJB05_05667, EJB05_06327, EJB05_11154, EJB05_18302, EJB05_21336, EJB05_21357, EJB05_23349, EJB05_35662, EJB05_37954, EJB05_40275, EJB05_55827, EJB05_57361
